Organism: Streptomyces dangxiongensis. Proteins placed by automatic annotation (unreviewed entries).

Member: D-alanine--D-alanine ligase (EC 6.3.2.4). Genes: ddl (D9753_10205, A0A3G2JA94)
  2 D-alanine + ATP = D-alanyl-D-alanine + ADP + phosphate + H(+) [RHEA:11224]
Member: UDP-N-acetylmuramate dehydrogenase (EC 1.3.1.98). Genes: murB (D9753_14485, A0A3G2JC90)
  UDP-N-acetyl-alpha-D-muramate + NADP(+) = UDP-N-acetyl-3-O-(1-carboxyvinyl)-alpha-D-glucosamine + NADPH + H(+) [RHEA:12248]
Member: UDP-N-acetylmuramoyl-L-alanine--D-glutamate ligase (EC 6.3.2.9). Genes: murD (D9753_26270, A0A3G2JHB6)
  UDP-N-acetyl-alpha-D-muramoyl-L-alanine + D-glutamate + ATP = UDP-N-acetyl-alpha-D-muramoyl-L-alanyl-D-glutamate + ADP + phosphate + H(+) [RHEA:16429]
Member: UDP-N-acetylglucosamine 1-carboxyvinyltransferase (EC 2.5.1.7). Genes: murA (D9753_21755, A0A3G2JL60)
  phosphoenolpyruvate + UDP-N-acetyl-alpha-D-glucosamine = UDP-N-acetyl-3-O-(1-carboxyvinyl)-alpha-D-glucosamine + phosphate [RHEA:18681]
Member: UDP-N-acetylmuramoyl-L-alanyl-D-glutamate--2,6-diaminopimelate ligase (EC 6.3.2.13). Genes: murE (D9753_26255, A0A3G2JRE5)
  UDP-N-acetyl-alpha-D-muramoyl-L-alanyl-D-glutamate + meso-2,6-diaminopimelate + ATP = UDP-N-acetyl-alpha-D-muramoyl-L-alanyl-gamma-D-glutamyl-meso-2,6-diaminopimelate + ADP + phosphate + H(+) [RHEA:23676]
Member: UDP-N-acetylmuramoyl-tripeptide--D-alanyl-D-alanine ligase (EC 6.3.2.10). Genes: murF (D9753_26260, A0A3G2JHA5)
  D-alanyl-D-alanine + UDP-N-acetyl-alpha-D-muramoyl-L-alanyl-gamma-D-glutamyl-meso-2,6-diaminopimelate + ATP = UDP-N-acetyl-alpha-D-muramoyl-L-alanyl-gamma-D-glutamyl-meso-2,6-diaminopimeloyl-D-alanyl-D-alanine + ADP + phosphate + H(+) [RHEA:28374]
Member: phospho-N-acetylmuramoyl-pentapeptide-transferase (EC 2.7.8.13). Genes: mraY (D9753_26265, A0A3G2JMK3)
  UDP-N-acetyl-alpha-D-muramoyl-L-alanyl-gamma-D-glutamyl-meso-2,6-diaminopimeloyl-D-alanyl-D-alanine + di-trans,octa-cis-undecaprenyl phosphate = di-trans,octa-cis-undecaprenyl diphospho-N-acetyl-alpha-D-muramoyl-L-alanyl-D-glutamyl-meso-2,6-diaminopimeloyl-D-alanyl-D-alanine + UMP [RHEA:28386]
Member: undecaprenyldiphospho-muramoylpentapeptide beta-N-acetylglucosaminyltransferase (EC 2.4.1.227). Genes: murG (D9753_26280, A0A3G2JN86)
  di-trans,octa-cis-undecaprenyl diphospho-N-acetyl-alpha-D-muramoyl-L-alanyl-D-glutamyl-meso-2,6-diaminopimeloyl-D-alanyl-D-alanine + UDP-N-acetyl-alpha-D-glucosamine = di-trans,octa-cis-undecaprenyl diphospho-[N-acetyl-alpha-D-glucosaminyl-(1->4)]-N-acetyl-alpha-D-muramoyl-L-alanyl-D-glutamyl-meso-2,6-diaminopimeloyl-D-alanyl-D-alanine + UDP + H(+) [RHEA:31227]
Member: lipid II isoglutaminyl synthase (glutamine-hydrolyzing) (EC 6.3.5.13); glutaminase (EC 3.5.1.2). Genes: gatD (D9753_30910, A0A3G2JJN5)
  beta-D-GlcNAc-(1->4)-Mur2Ac(oyl-L-Ala-gamma-D-Glu-L-Lys-D-Ala-D-Ala)-di-trans,octa-cis-undecaprenyl diphosphate + L-glutamine + ATP + H2O = beta-D-GlcNAc-(1->4)-Mur2Ac(oyl-L-Ala-D-isoglutaminyl-L-Lys-D-Ala-D-Ala)-di-trans,octa-cis-undecaprenyl diphosphate + L-glutamate + ADP + phosphate + H(+) [RHEA:57928]
  L-glutamine + H2O = L-glutamate + NH4(+) [RHEA:15889]
Member: lipid II isoglutaminyl synthase (glutamine-hydrolyzing) (EC 6.3.5.13). Genes: murT (D9753_30915, A0A3G2JMD0)
  beta-D-GlcNAc-(1->4)-Mur2Ac(oyl-L-Ala-gamma-D-Glu-L-Lys-D-Ala-D-Ala)-di-trans,octa-cis-undecaprenyl diphosphate + L-glutamine + ATP + H2O = beta-D-GlcNAc-(1->4)-Mur2Ac(oyl-L-Ala-D-isoglutaminyl-L-Lys-D-Ala-D-Ala)-di-trans,octa-cis-undecaprenyl diphosphate + L-glutamate + ADP + phosphate + H(+) [RHEA:57928]
  beta-D-GlcNAc-(1->4)-Mur2Ac(oyl-L-Ala-gamma-D-O-P-Glu-L-Lys-D-Ala-D-Ala)-di-trans,octa-cis-undecaprenyl diphosphate + NH4(+) = beta-D-GlcNAc-(1->4)-Mur2Ac(oyl-L-Ala-D-isoglutaminyl-L-Lys-D-Ala-D-Ala)-di-trans,octa-cis-undecaprenyl diphosphate + phosphate + H(+) [RHEA:57932]
  beta-D-GlcNAc-(1->4)-Mur2Ac(oyl-L-Ala-gamma-D-Glu-L-Lys-D-Ala-D-Ala)-di-trans,octa-cis-undecaprenyl diphosphate + ATP = beta-D-GlcNAc-(1->4)-Mur2Ac(oyl-L-Ala-gamma-D-O-P-Glu-L-Lys-D-Ala-D-Ala)-di-trans,octa-cis-undecaprenyl diphosphate + ADP [RHEA:59488]
Other members. Genes: D9753_10755 (A0A3G2JAI0), D9753_13190 (A0A3G2JBJ8), D9753_14165 (A0A3G2JBZ9), D9753_02640 (A0A3G2JE65), D9753_10750 (A0A3G2JFT4), D9753_25945 (A0A3G2JH58), D9753_31895 (A0A3G2JJS0), D9753_20520 (A0A3G2JKM9)

Pathway: peptidoglycan biosynthesis (cell wall biogenesis) in Streptomyces dangxiongensis.
